molybdenum cofactor biosynthesis

Organism: Capsicum annuum
Source: CannuumCyc enzyme list, placed on PMN pathways by enzyme name (computationally predicted pathway/genome database)

Identifier: PWY-8171
Synonyms: moco biosynthesis; molybdopterin biosynthesis
Pathway class: Molybdenum-Containing Cofactor Biosynthesis
Linked pathways: MoO2(OH)-molybdopterin cofactor -> bis(guanylyl molybdenum cofactor) biosynthesis -> guanylyl molybdenum cofactor biosynthesis -> cytidylyl molybdenum cofactor biosynthesis; molybdopterin -> molybdenum cofactor biosynthesis; MoO2-molybdopterin cofactor -> bis(guanylyl molybdenum cofactor) biosynthesis -> guanylyl molybdenum cofactor biosynthesis -> cytidylyl molybdenum cofactor biosynthesis; MoO2-molybdopterin cofactor -> bis(guanylyl molybdenum cofactor) biosynthesis -> cytidylyl molybdenum cofactor biosynthesis -> guanylyl molybdenum cofactor biosynthesis
Evidence in the reference record: experimental

Reactions in order:
1. ATP [in] + molybdate [out] + H2O [in] => ADP [in] + phosphate [in] + molybdate [in] + H+ [in] (EC 7.3.2.5; ABC-19-RXN; location: inner membrane (sensu Gram-negative Bacteria))
   enzyme: transport of molybdate, encoded by CA12g22540, CA01g08990, CA01g16100
2. H+ + molybdopterin + ATP => adenylyl-molybdopterin + diphosphate (EC 2.7.7.75; RXN-8344)
   enzyme: molybdopterin adenylyltransferase, encoded by CA01g13420
3. adenylyl-molybdopterin + molybdate + H+ => MoO2-molybdopterin cofactor + AMP + H2O (EC 2.10.1.1; RXN-8348)
   enzyme: molybdopterin molybdotransferase, encoded by CA01g13420
   follows step 1

Genes (4): CA12g22540, CA01g08990, CA01g16100, CA01g13420
